A KEGG organism pathway
Organism: Actinobacteria bacterium (Prokaryotes > Bacteria > Actinomycetota > unclassified Actinomycetes)
Projected from a reference pathway through KEGG orthologs, so not all of it need apply to this organism.
Only part of this genome's gene assignments is listed here.

Genes:
* IMCC26256_111631: preprotein translocase, SecA subunit [K03070; EC 7.4.2.8]
* IMCC26256_111148: signal peptidase I [K03100; EC 3.4.21.89]
* IMCC26256_11963: lipoprotein signal peptidase [K03101; EC 3.4.23.36]
* IMCC26256_11776: signal recognition particle subunit FFH\/SRP54 (srp54) [K03106; EC 3.6.5.4]

This pathway is Protein export - Actinobacteria bacterium.
KEGG pathway abai03060
Class: Genetic Information Processing > Folding, sorting and degradation

The protein export is the active transport of proteins from the cytoplasm to the exterior of the cell, or to the periplasmic compartment in Gram-negative bacteria. The sec dependent pathway is the general protein export system that transports newly synthesized proteins into or across the cell membrane. The translocation channel is formed from a conserved trimeric membrane protein complex, called the Sec61/SecY complex. The twin-arginine translocation (Tat) pathway is another protein transport system that transports folded proteins in bacteria, archaea, and chloroplasts. Many Tat systems comprise three functionally different membrane proteins, TatA, TatB, and TatC, but TatA and TatE seem to have overlapping functions, with TatA having by far the more important role.
